IMP biosynthesis via salvage pathway in Nocardioides marmorisolisilvae

Class: Purine metabolism. Proteins placed by automatic annotation (unreviewed entries).

Sub-pathway: IMP from hypoxanthine
Step 1 of 1: hypoxanthine phosphoribosyltransferase (EC 2.4.2.8). Genes: hpt (EFL95_02400, A0A3N0E059)
  IMP + diphosphate = hypoxanthine + 5-phospho-alpha-D-ribose 1-diphosphate [RHEA:17973]
  GMP + diphosphate = guanine + 5-phospho-alpha-D-ribose 1-diphosphate [RHEA:25424]
